One subsystem of 1931275.8 (emmamglass/ProbioticsAndWomensHealth), a genome-scale metabolic model of Neisseria dumasiana: 13 reactions and 2 genes.
The model file names no subsystems; reactions are grouped by the subsystem or pathway that their identifiers have in BiGG, VMH, KEGG or MetaCyc, so a group may be only a fragment of its pathway.
The model names genes by KEGG entries, such as dex:HWD60_13890. These are probably homologs, not this organism's own genes.

- (S)-Hydroxyoctanoyl-CoA ⇌ (2E)-Octenoyl-CoA + H2O in the cytosol. Enoyl-Coa Hydratase (C8:0) (EC 4.2.1.17, 4.2.1.74), encoded by dex:HWD60_13890.
- (S)-Hydroxyhexanoyl-CoA ⇌ (2E)-Hexenoyl-CoA + H2O in the cytosol. Enoyl-Coa Hydratase (C6:0) (EC 4.2.1.-, 4.2.1.17, 4.2.1.74), encoded by dex:HWD60_13890.
- (S)-3-Hydroxytetradecanoyl-CoA ⇌ (2E)-Tetradecenoyl-CoA + H2O in the cytosol. Enoyl-Coa Hydratase (C14:0) (EC 4.2.1.17, 4.2.1.74), encoded by dex:HWD60_13890.
- (S)-3-Hydroxydodecanoyl-CoA ⇌ (2E)-Dodecenoyl-CoA + H2O in the cytosol. Enoyl-Coa Hydratase (C12:0) (EC 4.2.1.17, 4.2.1.74), encoded by dex:HWD60_13890.
- (S)-Hydroxydecanoyl-CoA ⇌ (2E)-Decenoyl-CoA + H2O in the cytosol. Enoyl-Coa Hydratase (C10:0) (EC 4.2.1.17, 4.2.1.74), encoded by dex:HWD60_13890.
- (S)-3-Hydroxyacyl-CoA ⇌ trans-2-Enoyl-CoA + H2O in the cytosol. (3S)-3-Hydroxyacyl-CoA hydro-lyase (EC 4.2.1.-, 4.2.1.134, 4.2.1.17), encoded by dex:HWD60_13890.
- (S)-3-Hydroxyhexadecanoyl-CoA ⇌ (2E)-Hexadecenoyl-CoA + H2O in the cytosol. Enoyl-Coa Hydratase (C16:0) (EC 4.2.1.17, 4.2.1.74), encoded by dex:HWD60_13890.
- 3-Oxododecanoyl-CoA + CoA ⇌ Decanoyl-CoA + Acetyl-CoA in the cytosol. 3-ketoacyl-CoA thiolase (EC 2.3.1.16), encoded by nci:NCTC10296_00757.
- Butyryl-CoA + Acetyl-CoA ⇌ 3-Oxohexanoyl-CoA + CoA in the cytosol. Acetyl-Coa C-Acyltransferase, Putative / 3-Ketoacyl-Coa Thiolase, Putative (EC 2.3.1.16, 2.3.1.9), encoded by nci:NCTC10296_00757.
- 3-Oxopalmitoyl-CoA + CoA ⇌ Myristoyl-CoA + Acetyl-CoA in the cytosol. 3-ketoacyl-CoA thiolase (EC 2.3.1.155, 2.3.1.16), encoded by nci:NCTC10296_00757.
- Hexanoyl-CoA + Acetyl-CoA ⇌ 3-Oxooctanoyl-CoA + CoA in the cytosol. Acetyl-Coa C-Acyltransferase, Putative / 3-Ketoacyl-Coa Thiolase, Putative (EC 2.3.1.16), encoded by nci:NCTC10296_00757.
- 3-Oxotetradecanoyl-CoA + CoA ⇌ Lauroyl-CoA + Acetyl-CoA in the cytosol. 3-ketoacyl-CoA thiolase (EC 2.3.1.16), encoded by nci:NCTC10296_00757.
- 3-Oxodecanoyl-CoA + CoA ⇌ Octanoyl-CoA + Acetyl-CoA in the cytosol. 3-ketoacyl-CoA thiolase (EC 2.3.1.16), encoded by nci:NCTC10296_00757.

Subsystem: Fatty acid elongation